UDP-alpha-D-glucuronate biosynthesis in Cryoendolithus antarcticus

Class: Nucleotide-sugar biosynthesis. Proteins placed by automatic annotation (unreviewed entries).

Sub-pathway: UDP-alpha-D-glucuronate from UDP-alpha-D-glucose
Step 1 of 1: UDP-glucose 6-dehydrogenase (EC 1.1.1.22). Genes: B0A48_10382 (A0A1V8SX34), B0A48_09563 (A0A1V8T053)
  UDP-alpha-D-glucose + 2 NAD(+) + H2O = UDP-alpha-D-glucuronate + 2 NADH + 3 H(+) [RHEA:23596]
